Urea cycle in Meleagris gallopavo

Class: Nitrogen metabolism. Proteins placed by automatic annotation (unreviewed entries).

Sub-pathway: (N(omega)-L-arginino)succinate from L-aspartate and L-citrulline
Step 1 of 1: argininosuccinate synthase (EC 6.3.4.5). Genes: ASS1 (G1N172)
  L-citrulline + L-aspartate + ATP = 2-(N(omega)-L-arginino)succinate + AMP + diphosphate + H(+) [RHEA:10932]

Sub-pathway: L-ornithine and urea from L-arginine
Step 1 of 1: arginase (EC 3.5.3.1). Genes: ARG2 (G1NH98)
  L-arginine + H2O = urea + L-ornithine [RHEA:20569]

Not placed at a step:
Other members. Genes: OTC (G1NP50)
